A KEGG organism pathway
Organism: Cariama cristata (Red-legged seriema) (Eukaryotes > Animals > Birds > Cariamiformes)
The steps and any description are KEGG's general ones. This genome's genes are matched to them by orthology.

Reaction sequence 1:
1. Choline => Betaine aldehyde. Choline + Acceptor <=> Betaine aldehyde + Reduced acceptor (R01025, EC 1.1.99.1). Catalysed by choline dehydrogenase: CHDH (104161552).
2. Betaine aldehyde => Betaine. Betaine aldehyde + NAD+ + H2O <=> Betaine + NADH + 2 H+ (R02565, EC 1.2.1.8). Catalysed by aldehyde dehydrogenase family 7 member A1: ALDH7A1 (104155149). Alternatively: Betaine aldehyde + NADP+ + H2O <=> Betaine + NADPH + 2 H+ (R02566, EC 1.2.1.8). Catalysed by aldehyde dehydrogenase family 7 member A1: ALDH7A1.

Reaction sequence 2:
1. Betaine => N,N-Dimethylglycine. Betaine + L-Homocysteine <=> N,N-Dimethylglycine + L-Methionine (R02821, EC 2.1.1.5). Catalysed by betaine-homocysteine S-methyltransferase: 104169315.
2. N,N-Dimethylglycine => Sarcosine. N,N-Dimethylglycine + Tetrahydrofolate + Electron-transferring flavoprotein <=> Sarcosine + 5,10-Methylenetetrahydrofolate + Reduced electron-transferring flavoprotein (R01565, EC 1.5.8.4). Catalysed by dimethylglycine dehydrogenase: DMGDH (104161024).
3. Sarcosine => Glycine. Sarcosine + Tetrahydrofolate + Electron-transferring flavoprotein <=> Glycine + 5,10-Methylenetetrahydrofolate + Reduced electron-transferring flavoprotein (R00611, EC 1.5.8.3). Catalysed by sarcosine dehydrogenase: SARDH (104161252).

Reaction sequence 3:
1. L-Serine + L-Homocysteine => L-Cystathionine. L-Serine + L-Homocysteine <=> L-Cystathionine + H2O (R01290, EC 4.2.1.22). Catalysed by cystathionine beta-synthase: 104166161, 104166162.
2. L-Cystathionine <=> L-Cysteine. L-Cystathionine + H2O <=> L-Cysteine + Ammonia + 2-Oxobutanoate (R01001, EC 4.4.1.1). Catalysed by cystathionine gamma-lyase: CTH (104167332).

Reaction sequence 4 (genes listed for only part of it):
1. Betaine => N,N-Dimethylglycine. Reaction R13016. No gene is listed for this step.
2. N,N-Dimethylglycine => Sarcosine. Reaction R01565 (DMGDH), as in step 2 of reaction sequence 2.
3. Sarcosine => Glycine. Reaction R00610 or R12967 or R13029. No gene is listed for this step.
4. Glycine <=> L-Serine. 5,10-Methylenetetrahydrofolate + Glycine + H2O <=> Tetrahydrofolate + L-Serine (R00945, EC 2.1.2.1). Catalysed by glycine hydroxymethyltransferase: SHMT1 (104157492).
5. L-Serine => Pyruvate. L-Serine <=> Pyruvate + Ammonia (R00220, EC 4.3.1.19). Catalysed by threonine dehydratase: 104166487.

Reaction sequence 5 (genes listed for only part of it):
1. 3-Phospho-D-glycerate <=> 3-Phosphonooxypyruvate. Reaction R01513. No gene is listed for this step.
2. 3-Phosphonooxypyruvate <=> O-Phospho-L-serine. O-Phospho-L-serine + 2-Oxoglutarate <=> 3-Phosphonooxypyruvate + L-Glutamate (R04173, EC 2.6.1.52). Catalysed by phosphoserine aminotransferase: PSAT1 (104162189).
3. O-Phospho-L-serine => L-Serine. O-Phospho-L-serine + H2O <=> L-Serine + Orthophosphate (R00582, EC 3.1.3.3). Catalysed by phosphoserine phosphatase: PSPH (104156666).

Further reactions:
Dihydrolipoylprotein => Lipoylprotein. Dihydrolipoylprotein + NAD+ <=> Lipoylprotein + NADH + H+ (R03815, EC 1.8.1.4). Catalysed by dihydrolipoyl dehydrogenase: DLD (104155945).
Glycine => Glyoxylate. Glycine + H2O + Oxygen <=> Glyoxylate + Ammonia + Hydrogen peroxide (R00366, EC 1.4.3.3). Catalysed by D-amino-acid oxidase: DAO (104167704).
Glycine <=> Sarcosine. S-Adenosyl-L-methionine + Glycine <=> S-Adenosyl-L-homocysteine + Sarcosine (R00367, EC 2.1.1.20). Catalysed by glycine N-methyltransferase: GNMT (104169554).
Glycine <=> L-2-Amino-3-oxobutanoic acid. Acetyl-CoA + Glycine <=> CoA + L-2-Amino-3-oxobutanoic acid (R00371, EC 2.3.1.29). Catalysed by glycine C-acetyltransferase: GCAT (104160473).
Aminoacetone => Methylglyoxal. Aminoacetone + H2O + Oxygen <=> Methylglyoxal + Ammonia + Hydrogen peroxide (R02529, EC 1.4.3.21, 1.4.3.4). Catalysed by monoamine oxidase: 104166178, 104166179; primary-amine oxidase: 104159206, 104159215, 104159224.
Glycine <=> Glyoxylate. Glycine + 2-Oxoglutarate <=> Glyoxylate + L-Glutamate (R00372, EC 2.6.1.44). Catalysed by alanine-glyoxylate transaminase / (R)-3-amino-2-methylpropionate-pyruvate transaminase: AGXT2 (104163118); alanine-glyoxylate transaminase / serine-glyoxylate transaminase / serine-pyruvate transaminase: AGXT (104164664).
Glycine => Guanidinoacetate. L-Arginine + Glycine <=> L-Ornithine + Guanidinoacetate (R00565, EC 2.1.4.1). Catalysed by glycine amidinotransferase: GATM (104155600).
Glycine => 5-Aminolevulinate. Succinyl-CoA + Glycine <=> 5-Aminolevulinate + CoA + CO2 (R00830, EC 2.3.1.37). Catalysed by 5-aminolevulinate synthase: ALAS1 (104169463).
L-Threonine => 2-Oxobutanoate. L-Threonine <=> 2-Oxobutanoate + Ammonia (R00996, EC 4.3.1.19). Catalysed by threonine dehydratase: 104166487.
L-Threonine => L-2-Amino-3-oxobutanoic acid. L-Threonine + NAD+ <=> L-2-Amino-3-oxobutanoic acid + NADH + H+ (R01465, EC 1.1.1.103). Catalysed by threonine 3-dehydrogenase: 104165242.
L-Serine <=> Hydroxypyruvate. L-Serine + Pyruvate <=> Hydroxypyruvate + L-Alanine (R00585, EC 2.6.1.51). Catalysed by alanine-glyoxylate transaminase / serine-glyoxylate transaminase / serine-pyruvate transaminase: AGXT.
L-Serine <=> Glycine. L-Serine + Glyoxylate <=> Hydroxypyruvate + Glycine (R00588, EC 2.6.1.45). Catalysed by alanine-glyoxylate transaminase / serine-glyoxylate transaminase / serine-pyruvate transaminase: AGXT.
L-Serine <=> D-Serine (R00589, EC 5.1.1.18). Catalysed by serine racemase: SRR (104155562).
L-Serine => L-Cysteine. L-Serine + Hydrogen sulfide <=> L-Cysteine + H2O (R00891, EC 4.2.1.22). Catalysed by cystathionine beta-synthase: 104166161, 104166162.
D-Glycerate <=> Hydroxypyruvate. D-Glycerate + NAD+ <=> Hydroxypyruvate + NADH + H+ (R01388, EC 1.1.1.81). Catalysed by glyoxylate/hydroxypyruvate reductase: GRHPR (104163602).
D-Glycerate <=> Hydroxypyruvate. D-Glycerate + NADP+ <=> Hydroxypyruvate + NADPH + H+ (R01392, EC 1.1.1.79, 1.1.1.81). Catalysed by glyoxylate/hydroxypyruvate reductase: GRHPR.
D-Glycerate => 2-Phospho-D-glycerate. D-Glycerate + ATP <=> 2-Phospho-D-glycerate + ADP (R08572, EC 2.7.1.165). Catalysed by glycerate 2-kinase: GLYCTK (104162183).
2-Phospho-D-glycerate <=> 3-Phospho-D-glycerate (R01518, EC 5.4.2.11). Catalysed by 2,3-bisphosphoglycerate-dependent phosphoglycerate mutase: PGAM1 (104159220); bisphosphoglycerate/phosphoglycerate mutase: BPGM (104162724).

Other genes on the map:
GCSH (104162185): LOW QUALITY PROTEIN: glycine cleavage system H protein, mitochondrial [K02437]

This pathway is Glycine, serine and threonine metabolism - Cariama cristata (Red-legged seriema).
KEGG pathway ccri00260
Class: Metabolism > Amino acid metabolism

Serine is derived from 3-phospho-D-glycerate, an intermediate of glycolysis, and glycine is derived from serine. Threonine is an essential amino acid, which animals cannot synthesize. In bacteria and plants, threonine is derived from aspartate.

Modules complete in this genome:
Cysteine biosynthesis, homocysteine + serine => cysteine (M00338)
Betaine biosynthesis, choline => betaine (M00555)
Betaine metabolism, animals, betaine => glycine (M00974)
